UMP biosynthesis via salvage pathway in Klebsormidium nitens

Class: Pyrimidine metabolism. Proteins placed by automatic annotation (unreviewed entries).

Sub-pathway: UMP from uridine
Step 1 of 1: uridine/cytidine kinase (EC 2.7.1.48). Genes: KFL_011060020 (A0A1Y1IPA1)
  uridine + ATP = UMP + ADP + H(+) [RHEA:16825]
  cytidine + ATP = CMP + ADP + H(+) [RHEA:24674]

Not placed at a step:
Other members. Genes: KFL_010610010 (A0A1Y1ITD2)
